A KEGG organism pathway
Organism: Plantactinospora sp. BB1 (Prokaryotes > Bacteria > Actinomycetota > Plantactinospora)
Projected from a reference pathway through KEGG orthologs, so not all of it need apply to this organism.

Reaction sequence 1
Step 1: D-Glucose 1-phosphate => dTDP-glucose. dTTP + D-Glucose 1-phosphate <=> Diphosphate + dTDP-glucose (R02328, EC 2.7.7.24). Catalysed by glucose-1-phosphate thymidylyltransferase: rfbA (C6W10_18450).
Step 2: dTDP-glucose => dTDP-4-oxo-6-deoxy-D-glucose. dTDP-glucose <=> dTDP-4-oxo-6-deoxy-D-glucose + H2O (R06513, EC 4.2.1.46). Catalysed by dTDP-glucose 4,6-dehydratase: rfbB (C6W10_18455), C6W10_30625.
Step 3: dTDP-4-oxo-6-deoxy-D-glucose <=> dTDP-4-dehydro-beta-L-rhamnose (R06514, EC 5.1.3.13). Catalysed by dTDP-4-dehydrorhamnose 3,5-epimerase: C6W10_29850.
Step 4: dTDP-4-dehydro-beta-L-rhamnose => dTDP-L-rhamnose. dTDP-L-rhamnose + NADP+ <=> dTDP-4-dehydro-beta-L-rhamnose + NADPH + H+ (R02777, EC 1.1.1.133). Catalysed by dTDP-4-dehydrorhamnose reductase: rfbD (C6W10_18460).

Reaction sequence 2
Step 1: UDP-N-acetyl-alpha-D-glucosamine => UDP-2-acetamido-2,6-dideoxy-beta-L-arabino-hexos-4-ulose. UDP-N-acetyl-alpha-D-glucosamine <=> UDP-2-acetamido-2,6-dideoxy-beta-L-arabino-hexos-4-ulose + H2O (R09697, EC 4.2.1.115). Catalysed by UDP-N-acetylglucosamine 4,6-dehydratase: C6W10_06235.
Step 2: UDP-2-acetamido-2,6-dideoxy-beta-L-arabino-hexos-4-ulose <=> UDP-2-acetamido-2,6-dideoxy-beta-L-lyxo-4-hexulose (R12553, EC 1.1.1.367). Catalysed by UDP-2-acetamido-2,6-beta-L-arabino-hexul-4-ose reductase: C6W10_06230.
Step 3: UDP-2-acetamido-2,6-dideoxy-beta-L-lyxo-4-hexulose => UDP-2-acetamido-2,6-dideoxy-beta-L-talose. UDP-2-acetamido-2,6-dideoxy-beta-L-lyxo-4-hexulose + NADPH + H+ <=> UDP-2-acetamido-2,6-dideoxy-beta-L-talose + NADP+ (R12552, EC 1.1.1.367). Catalysed by UDP-2-acetamido-2,6-beta-L-arabino-hexul-4-ose reductase: C6W10_06230.
Step 4: UDP-2-acetamido-2,6-dideoxy-beta-L-talose <=> UDP-N-acetyl-beta-L-fucosamine (R10676, EC 5.1.3.28). Catalysed by UDP-N-acetyl-L-fucosamine synthase: C6W10_06220.

Reaction sequence 3
Step 1: D-Fructose 6-phosphate => D-Mannose 6-phosphate. D-Mannose 6-phosphate <=> D-Fructose 6-phosphate (R00772, EC 5.3.1.8). Catalysed by mannose-6-phosphate isomerase: manA (C6W10_11360).
Step 2: D-Mannose 6-phosphate <=> D-Mannose 1-phosphate (R01818, EC 5.4.2.8). Catalysed by phosphomannomutase: C6W10_09720, C6W10_11340.
Step 3: D-Mannose 1-phosphate <=> GDP-mannose. GTP + D-Mannose 1-phosphate <=> Diphosphate + GDP-mannose (R00885, EC 2.7.7.13). Catalysed by mannose-1-phosphate guanylyltransferase: C6W10_23400.
Step 4: GDP-mannose => GDP-4-dehydro-6-deoxy-D-mannose. GDP-mannose <=> GDP-4-dehydro-6-deoxy-D-mannose + H2O (R00888, EC 4.2.1.47). Catalysed by GDPmannose 4,6-dehydratase: gmd (C6W10_06265).
Step 5: GDP-4-dehydro-6-deoxy-D-mannose => GDP-4-amino-4,6-dideoxy-alpha-D-mannose. GDP-4-amino-4,6-dideoxy-alpha-D-mannose + 2-Oxoglutarate <=> GDP-4-dehydro-6-deoxy-D-mannose + L-Glutamate (R10460, EC 2.6.1.102). Catalysed by perosamine synthetase: C6W10_06275.

Reaction sequence 4
Step 1: UDP-N-acetyl-alpha-D-glucosamine <=> UDP-N-acetyl-D-mannosamine (R00420, EC 5.1.3.14). Catalysed by UDP-N-acetylglucosamine 2-epimerase (non-hydrolysing): C6W10_06455.
Step 2: UDP-N-acetyl-D-mannosamine => UDP-N-acetyl-D-mannosaminouronate. UDP-N-acetyl-D-mannosamine + 2 NAD+ + H2O <=> UDP-N-acetyl-D-mannosaminouronate + 2 NADH + 2 H+ (R03317, EC 1.1.1.336). Catalysed by UDP-N-acetyl-D-mannosaminuronic acid dehydrogenase: C6W10_05145.

Reaction sequence 5 (genes listed for only part of it)
Step 1: Sedoheptulose 7-phosphate <=> D-glycero-beta-D-manno-Heptose 7-phosphate (R05645, EC 5.3.1.28). Catalysed by D-sedoheptulose 7-phosphate isomerase: C6W10_04130, C6W10_21090, C6W10_32640.
Step 2: D-glycero-beta-D-manno-Heptose 7-phosphate => D-glycero-beta-D-manno-Heptose 1,7-bisphosphate. ATP + D-glycero-beta-D-manno-Heptose 7-phosphate <=> ADP + D-glycero-beta-D-manno-Heptose 1,7-bisphosphate (R05646, EC 2.7.1.167). Catalysed by D-beta-D-heptose 7-phosphate kinase / D-beta-D-heptose 1-phosphate adenosyltransferase: C6W10_04125, rfaE2 (C6W10_28955), C6W10_32635.
Step 3: D-glycero-beta-D-manno-Heptose 1,7-bisphosphate => D-glycero-beta-D-manno-Heptose 1-phosphate. Reaction R05647. No gene is listed for this step.
Step 4: D-glycero-beta-D-manno-Heptose 1-phosphate => ADP-D-glycero-beta-D-manno-heptose. ATP + D-glycero-beta-D-manno-Heptose 1-phosphate <=> Diphosphate + ADP-D-glycero-beta-D-manno-heptose (R05644, EC 2.7.7.70). Catalysed by D-beta-D-heptose 7-phosphate kinase / D-beta-D-heptose 1-phosphate adenosyltransferase: C6W10_04125, rfaE2, C6W10_32635.
Step 5: ADP-D-glycero-beta-D-manno-heptose => ADP-L-glycero-beta-D-manno-heptose. Reaction R05176. No gene is listed for this step.

Further reactions
UDP-glucose => UDP-glucuronate. UDP-glucose + H2O + 2 NAD+ <=> UDP-glucuronate + 2 NADH + 2 H+ (R00286, EC 1.1.1.22). Catalysed by UDPglucose 6-dehydrogenase: C6W10_23450.
CDP-3,6-dideoxy-D-glucose <=> CDP-3,6-dideoxy-D-mannose (R04266, EC 5.1.3.10). Catalysed by CDP-paratose 2-epimerase: C6W10_34340.
UDP-N-acetyl-alpha-D-glucosamine => UDP-N-acetyl-2-amino-2-deoxy-D-glucuronate. UDP-N-acetyl-alpha-D-glucosamine + 2 NAD+ + H2O <=> UDP-N-acetyl-2-amino-2-deoxy-D-glucuronate + 2 NADH + 2 H+ (R00421, EC 1.1.1.136). Catalysed by UDP-N-acetyl-D-glucosamine dehydrogenase: C6W10_01105.
UDP-2-acetamido-3-amino-2,3-dideoxy-alpha-D-glucuronate => UDP-2,3-diacetamido-2,3-dideoxy-alpha-D-glucuronate. Acetyl-CoA + UDP-2-acetamido-3-amino-2,3-dideoxy-alpha-D-glucuronate <=> CoA + UDP-2,3-diacetamido-2,3-dideoxy-alpha-D-glucuronate (R10100, EC 2.3.1.201). Catalysed by UDP-2-acetamido-3-amino-2,3-dideoxy-glucuronate N-acetyltransferase: C6W10_06405.
Sedoheptulose 7-phosphate <=> D-glycero-alpha-D-manno-Heptose 7-phosphate (R09769, EC 5.3.1.28). Catalysed by D-sedoheptulose 7-phosphate isomerase: C6W10_04130, C6W10_21090, C6W10_32640.
D-Glucose 1-phosphate <=> UDP-glucose. UTP + D-Glucose 1-phosphate <=> Diphosphate + UDP-glucose (R00289, EC 2.7.7.9). Catalysed by UTP--glucose-1-phosphate uridylyltransferase: C6W10_09230.
N-Acetyl-alpha-D-glucosamine 1-phosphate => UDP-N-acetyl-alpha-D-glucosamine. UTP + N-Acetyl-alpha-D-glucosamine 1-phosphate <=> Diphosphate + UDP-N-acetyl-alpha-D-glucosamine (R00416, EC 2.7.7.23). Catalysed by bifunctional UDP-N-acetylglucosamine pyrophosphorylase / glucosamine-1-phosphate N-acetyltransferase: glmU (C6W10_09415).

Name of this pathway: O-Antigen nucleotide sugar biosynthesis - Plantactinospora sp. BB1
KEGG pathway plat00541
Class: Metabolism > Glycan biosynthesis and metabolism

Modules complete in this genome
dTDP-L-Rha biosynthesis, Glc-1P => dTDP-L-Rha (M00793)
UDP-L-FucNAc biosynthesis, UDP-GlcNAc => UDP-L-FucNAc (M00923)
GDP-D-Rha4N biosynthesis, Fru-6P => GDP-D-Rha4N (M01006)
UDP-ManNAcA biosynthesis, UDP-GlcNAc => UDP-ManNAcA (M01014)
